Stachyose biosynthesis

Organism: Musa acuminata
Source: Plant Reactome R-MAC-1119417; GO: stachyose biosynthetic process (GO:0033532)

Inferred computationally, by protein orthology, from the curated rice pathway; names of forms and residue numbers follow that pathway's proteins.

Part of: Carbohydrate metabolism

Steps:

Reaction 1: stachyose synthase
Equation: galactinol + raffinose → myo-inositol + stachyose
Takes place in: cytosol
Catalyst: Homologues of stachyose synthetase (LOC_Os07g10840), hydrolase activity, hydrolyzing O-glycosyl compounds (EC 3.2.1)
Where:
  galactinol = alpha-D-galactosyl-(1->3)-1D-myo-inositol
  Homologues of stachyose synthetase (LOC_Os07g10840) = any of Ma07_g01870, Ma04_g28690

Genes (2): Ma04_g28690, Ma07_g01870